Organism: Trochodendron aralioides
Source: MapMan bin assignment (PLAZA 5.0)

Genes assigned to this bin (1):
- TAR362G0721

MapMan bin: Vesicle trafficking > post-Golgi trafficking > clathrin coated vesicle (CCV) machinery > AP-3 cargo adaptor complex > medium subunit mu (AP3M)
Identifier: 22.3.1.4.3
Parent bin: Vesicle trafficking > post-Golgi trafficking > clathrin coated vesicle (CCV) machinery > AP-3 cargo adaptor complex
